CTP biosynthesis via de novo pathway in Caproicibacterium amylolyticum

Class: Pyrimidine metabolism. Proteins placed by automatic annotation (unreviewed entries).

Sub-pathway: UDP from UMP (UMPK route)
Step 1 of 1: UMP kinase (EC 2.7.4.22). Genes: pyrH (H6X83_06985, A0A7G9WKX2)
  UMP + ATP = UDP + ADP [RHEA:24400]

Sub-pathway: CTP from UDP
Step 2 of 2: CTP synthase (glutamine hydrolyzing) (EC 6.3.4.2). Genes: pyrG (H6X83_07655, A0A7G9WDT7)
  UTP + L-glutamine + ATP + H2O = CTP + L-glutamate + ADP + phosphate + 2 H(+) [RHEA:26426]
  UTP + NH4(+) + ATP = CTP + ADP + phosphate + 2 H(+) [RHEA:16597]
  L-glutamine + H2O = L-glutamate + NH4(+) [RHEA:15889]
